FMN biosynthesis in Cyanoderma ruficeps

Class: Cofactor biosynthesis. Proteins placed by automatic annotation (unreviewed entries).

Sub-pathway: FMN from riboflavin (ATP route)
Step 1 of 1: riboflavin kinase (EC 2.7.1.26). Genes: ENSCRFG00000000006.1 (A0A8C3NQ06)
  riboflavin + ATP = FMN + ADP + H(+) [RHEA:14357]
